EMBL GEMs Saccharothrix espanaensis DSM 44229 type strain DSM 44229: Nucleotide Metabolism
Organism: Saccharothrix espanaensis DSM 44229 type strain DSM 44229
3 reactions and 3 genes.
The model file names no subsystems; reactions are grouped by the subsystem or pathway that their identifiers have in BiGG, VMH, KEGG or MetaCyc, so a group may be only a fragment of its pathway.

reaction | equation | compartment | EC | gene rule | PMID
Adenylate kinase (Inorganic triphosphate) | AMP + Inorganic triphosphate ⇌ ADP + Diphosphate | cytosol | 2.7.4.3 | WP_015105242.1 | -
CTP synthase  NH3 | ATP + Ammonium + UTP → ADP + CTP + 2 H+ + Phosphate | cytosol | 6.3.4.2 | WP_041314745.1 | -
5-Methylcytosine aminohydrolase | H+ + H2O + 5-Methylcytosine ⇌ Ammonium + Thymine | cytosol | 3.5.4.1 | WP_015097673.1 | -

Genes: WP_015105242.1, WP_041314745.1, WP_015097673.1